Organism: Streptomyces capillispiralis. Proteins placed by automatic annotation (unreviewed entries).

Sub-pathway: UMP from uracil
Step 1 of 1: uracil phosphoribosyltransferase (EC 2.4.2.9). Genes: upp (FHX78_113548, A0A561THH7)
  UMP + diphosphate = 5-phospho-alpha-D-ribose 1-diphosphate + uracil [RHEA:13017]

Pathway: UMP biosynthesis via salvage pathway (pyrimidine metabolism) in Streptomyces capillispiralis.
